A KEGG organism pathway
Organism: Salisediminibacterium beveridgei (Prokaryotes > Bacteria > Bacilli > Salisediminibacterium)
Derived from the reference map by orthology, which does not show that the pathway is active here.

## Reactions
- UDP-N-acetyl-alpha-D-glucosamine => UDP-N-acetyl-3-(1-carboxyvinyl)-D-glucosamine. Phosphoenolpyruvate + UDP-N-acetyl-alpha-D-glucosamine <=> UDP-N-acetyl-3-(1-carboxyvinyl)-D-glucosamine + Orthophosphate (R00660, EC 2.5.1.7). Catalysed by UDP-N-acetylglucosamine 1-carboxyvinyltransferase: murA-1 (BBEV_0162), murA-2 (BBEV_0210).
- UDP-N-acetyl-3-(1-carboxyvinyl)-D-glucosamine => UDP-N-acetylmuramate. UDP-N-acetylmuramate + NAD+ <=> UDP-N-acetyl-3-(1-carboxyvinyl)-D-glucosamine + NADH + H+ (R03191, EC 1.3.1.98). Catalysed by UDP-N-acetylmuramate dehydrogenase: murB (BBEV_1912).
- UDP-N-acetylmuramate => UDP-N-acetylmuramoyl-L-alanine. ATP + UDP-N-acetylmuramate + L-Alanine <=> ADP + Orthophosphate + UDP-N-acetylmuramoyl-L-alanine (R03193, EC 6.3.2.8). Catalysed by UDP-N-acetylmuramate--alanine ligase: murC (BBEV_0768).
- UDP-N-acetylmuramoyl-L-alanine => UDP-N-acetylmuramoyl-L-alanyl-D-glutamate. ATP + UDP-N-acetylmuramoyl-L-alanine + D-Glutamate <=> ADP + Orthophosphate + UDP-N-acetylmuramoyl-L-alanyl-D-glutamate (R02783, EC 6.3.2.9). Catalysed by UDP-N-acetylmuramoylalanine--D-glutamate ligase: murD (BBEV_1914).
- UDP-N-acetylmuramoyl-L-alanyl-gamma-D-glutamyl-L-lysine + D-Alanyl-D-alanine => UDPMurNAc(oyl-L-Ala-D-gamma-Glu-L-Lys-D-Ala-D-Ala). ATP + UDP-N-acetylmuramoyl-L-alanyl-gamma-D-glutamyl-L-lysine + D-Alanyl-D-alanine <=> ADP + Orthophosphate + UDPMurNAc(oyl-L-Ala-D-gamma-Glu-L-Lys-D-Ala-D-Ala) (R04573, EC 6.3.2.10). Catalysed by UDP-N-acetylmuramoyl-tripeptide--D-alanyl-D-alanine ligase: murF-1 (BBEV_1722), murF-2 (BBEV_1916).
- UDPMurNAc(oyl-L-Ala-D-gamma-Glu-L-Lys-D-Ala-D-Ala) + di-trans,poly-cis-Undecaprenyl phosphate => MurAc(oyl-L-Ala-D-gamma-Glu-L-Lys-D-Ala-D-Ala)-diphospho-undecaprenol. UDPMurNAc(oyl-L-Ala-D-gamma-Glu-L-Lys-D-Ala-D-Ala) + di-trans,poly-cis-Undecaprenyl phosphate <=> UMP + MurAc(oyl-L-Ala-D-gamma-Glu-L-Lys-D-Ala-D-Ala)-diphospho-undecaprenol (R05629, EC 2.7.8.13). Catalysed by phospho-N-acetylmuramoyl-pentapeptide-transferase: mraY (BBEV_1915).
- MurAc(oyl-L-Ala-D-gamma-Glu-L-Lys-D-Ala-D-Ala)-diphospho-undecaprenol => Undecaprenyl-diphospho-N-acetylmuramoyl-(N-acetylglucosamine)-L-alanyl-gamma-D-glutamyl-L-lysyl-D-alanyl-D-alanine. MurAc(oyl-L-Ala-D-gamma-Glu-L-Lys-D-Ala-D-Ala)-diphospho-undecaprenol + UDP-N-acetyl-alpha-D-glucosamine <=> Undecaprenyl-diphospho-N-acetylmuramoyl-(N-acetylglucosamine)-L-alanyl-gamma-D-glutamyl-L-lysyl-D-alanyl-D-alanine + UDP (R05662, EC 2.4.1.227). Catalysed by UDP-N-acetylglucosamine--N-acetylmuramyl-(pentapeptide) pyrophosphoryl-undecaprenol N-acetylglucosamine transferase: murG (BBEV_1913).
- UDP-N-acetylmuramoyl-L-alanyl-D-glutamate => UDP-N-acetylmuramoyl-L-alanyl-gamma-D-glutamyl-meso-2,6-diaminopimelate. ATP + UDP-N-acetylmuramoyl-L-alanyl-D-glutamate + meso-2,6-Diaminoheptanedioate <=> ADP + Orthophosphate + UDP-N-acetylmuramoyl-L-alanyl-gamma-D-glutamyl-meso-2,6-diaminopimelate (R02788, EC 6.3.2.13). Catalysed by UDP-N-acetylmuramoyl-L-alanyl-D-glutamate--2,6-diaminopimelate ligase: murE (BBEV_1917).
- UDP-N-acetylmuramoyl-L-alanyl-gamma-D-glutamyl-meso-2,6-diaminopimelate + D-Alanyl-D-alanine => UDP-N-acetylmuramoyl-L-alanyl-D-glutamyl-6-carboxy-L-lysyl-D-alanyl-D-alanine. ATP + UDP-N-acetylmuramoyl-L-alanyl-gamma-D-glutamyl-meso-2,6-diaminopimelate + D-Alanyl-D-alanine <=> ADP + Orthophosphate + UDP-N-acetylmuramoyl-L-alanyl-D-glutamyl-6-carboxy-L-lysyl-D-alanyl-D-alanine (R04617, EC 6.3.2.10). Catalysed by UDP-N-acetylmuramoyl-tripeptide--D-alanyl-D-alanine ligase: murF-1, murF-2.
- UDP-N-acetylmuramoyl-L-alanyl-D-glutamyl-6-carboxy-L-lysyl-D-alanyl-D-alanine + di-trans,poly-cis-Undecaprenyl phosphate => Undecaprenyl-diphospho-N-acetylmuramoyl-L-alanyl-D-glutamyl-meso-2,6-diaminopimeloyl-D-alanyl-D-alanine. UDP-N-acetylmuramoyl-L-alanyl-D-glutamyl-6-carboxy-L-lysyl-D-alanyl-D-alanine + di-trans,poly-cis-Undecaprenyl phosphate <=> UMP + Undecaprenyl-diphospho-N-acetylmuramoyl-L-alanyl-D-glutamyl-meso-2,6-diaminopimeloyl-D-alanyl-D-alanine (R05630, EC 2.7.8.13). Catalysed by phospho-N-acetylmuramoyl-pentapeptide-transferase: mraY.
- Undecaprenyl-diphospho-N-acetylmuramoyl-L-alanyl-D-glutamyl-meso-2,6-diaminopimeloyl-D-alanyl-D-alanine => Undecaprenyl-diphospho-N-acetylmuramoyl-(N-acetylglucosamine)-L-alanyl-D-glutamyl-meso-2,6-diaminopimeloyl-D-alanyl-D-alanine. Undecaprenyl-diphospho-N-acetylmuramoyl-L-alanyl-D-glutamyl-meso-2,6-diaminopimeloyl-D-alanyl-D-alanine + UDP-N-acetyl-alpha-D-glucosamine <=> Undecaprenyl-diphospho-N-acetylmuramoyl-(N-acetylglucosamine)-L-alanyl-D-glutamyl-meso-2,6-diaminopimeloyl-D-alanyl-D-alanine + UDP (R05032, EC 2.4.1.227). Catalysed by UDP-N-acetylglucosamine--N-acetylmuramyl-(pentapeptide) pyrophosphoryl-undecaprenol N-acetylglucosamine transferase: murG.
- UDP-N-acetyl-3-(1-carboxyvinyl)-D-glucosamine => UDP-N-acetylmuramate. UDP-N-acetylmuramate + NADP+ <=> UDP-N-acetyl-3-(1-carboxyvinyl)-D-glucosamine + NADPH + H+ (R03192, EC 1.3.1.98). Catalysed by UDP-N-acetylmuramate dehydrogenase: murB.
- D-Alanine <=> D-Alanyl-D-alanine. ATP + 2 D-Alanine <=> ADP + Orthophosphate + D-Alanyl-D-alanine (R01150, EC 6.3.2.4). Catalysed by D-alanine-D-alanine ligase: ddl (BBEV_1723), BBEV_2606.
- di-trans,poly-cis-Undecaprenol => di-trans,poly-cis-Undecaprenyl phosphate. ATP + di-trans,poly-cis-Undecaprenol <=> ADP + di-trans,poly-cis-Undecaprenyl phosphate (R05626, EC 2.7.1.66). Catalysed by undecaprenol kinase: dgkA (BBEV_1223).
- trans,trans-Farnesyl diphosphate => di-trans,poly-cis-Undecaprenyl diphosphate. trans,trans-Farnesyl diphosphate + 8 Isopentenyl diphosphate <=> di-trans,poly-cis-Undecaprenyl diphosphate + 8 Diphosphate (R06447, EC 2.5.1.31). Catalysed by undecaprenyl diphosphate synthase: uppS (BBEV_1792).
- di-trans,poly-cis-Undecaprenyl diphosphate => di-trans,poly-cis-Undecaprenyl phosphate. di-trans,poly-cis-Undecaprenyl diphosphate + H2O <=> di-trans,poly-cis-Undecaprenyl phosphate + Orthophosphate (R05627, EC 3.6.1.27). Catalysed by undecaprenyl-diphosphatase: uppP (BBEV_1370).

## Other genes on the map
- ponA (BBEV_1481): Multimodular transpeptidase-transglycosylase / Penicillin-binding protein 1A/1B (PBP1) [K05366; EC 2.4.99.28, 3.4.16.4]
- pbpF (BBEV_1097): Multimodular transpeptidase-transglycosylase [K12555; EC 2.4.99.28, 3.4.16.4]
- pbpD (BBEV_2098): Multimodular transpeptidase-transglycosylase [K18770; EC 2.4.99.28, 3.4.16.4]
- pbpB (BBEV_1918): Penicillin-binding protein 2B [K08724]
- BBEV_1260: Cell division protein FtsI [Peptidoglycan synthetase] [K21465]
- dacB (BBEV_1525): D-alanyl-D-alanine carboxypeptidase [K07258; EC 3.4.16.4]
- dacA (BBEV_3370): D-alanyl-D-alanine carboxypeptidase [K07258; EC 3.4.16.4]
- yodJ (BBEV_3208): Putative carboxypeptidase yodJ [K07260; EC 3.4.17.14]
- pbpA (BBEV_0781): penicillin-binding protein, 1A family [K03693]

Name of this pathway: Peptidoglycan biosynthesis - Salisediminibacterium beveridgei
KEGG pathway bbev00550
Class: Metabolism > Glycan biosynthesis and metabolism
